Type VIII secretion system in Rasiella rasia RR4-40

Genome GCF_011044175.1 (Bacteroidota); 3 of 4 orthologous groups present.

- CsgA, Curli fimbriae curlin subunit, CsgA/CsgB family (COG6058): G5B37_RS13480 (WP_164680548.1, 273 aa)
- CsgE, Type VIII secretion (curli biogenesis) periplasmic component CsgE (COG6060): G5B37_RS13490 (WP_164680550.1, 262 aa)
- CsgF, Type VIII secretion (curli biogenesis) assembly factor CsgF (COG6061): G5B37_RS13460 (WP_164680544.1, 122 aa), G5B37_RS13495 (WP_164680551.1, 123 aa)
Not found in this genome: CsgC (COG6059)
